One subsystem of EMBL GEMs Nocardioides dokdonensis FR1436, a genome-scale metabolic model of Nocardioides dokdonensis FR1436: 4 reactions and 7 genes.
The model file names no subsystems; reactions are grouped by the subsystem or pathway that their identifiers have in BiGG, VMH, KEGG or MetaCyc, so a group may be only a fragment of its pathway.

1. L-alanine dehydrogenase, EC 1.4.1.1
   L-Alanine + H2O + Nicotinamide adenine dinucleotide => H+ + Nicotinamide adenine dinucleotide - reduced + Ammonium + Pyruvate  (cytosol)
   Genes: WP_068111501.1 or WP_068113767.1

2. Phenylacetate-CoA ligase (hydroxyphenylacetate), EC 6.2.1.-
   ATP + Coenzyme A + 4-Hydroxyphenylacetate => AMP + Diphosphate + 4 Hydroxyphenylacetyl CoA C29H42N7O18P3S  (cytosol)
   Genes: WP_068107325.1

3. Pyridoxal-5-phosphate synthase
   Glyceraldehyde 3-phosphate + L-Glutamine + Alpha-D-Ribose 5-phosphate => L-Glutamate + H+ + 3 H2O + Phosphate + Pyridoxal 5'-phosphate  (cytosol)
   Genes: WP_068111205.1 and WP_068111212.1

4. Ornithine transacetylase, EC 2.3.1.35
   N2-Acetyl-L-ornithine + L-Glutamate <=> N-Acetyl-L-glutamate + Ornithine  (cytosol)
   Genes: WP_068105362.1 or WP_068111447.1

Subsystem: Amino Acid Metabolism